MapMan bin: External stimuli response > pathogen > pattern-triggered immunity (PTI) network > bacterial elicitor response > protein kinase (PCRK)
Species: Solanum tuberosum
Database: MapMan bin assignment (PLAZA 5.0)
Identifier: 26.9.1.1.3
Parent bin: External stimuli response > pathogen > pattern-triggered immunity (PTI) network > bacterial elicitor response

Genes assigned to this bin (1):
- LOC102597976 (probable receptor-like protein kinase At5g15080)
